Serotonin biosynthesis in Tursiops truncatus

Class: Aromatic compound metabolism. Proteins placed by automatic annotation (unreviewed entries).

Sub-pathway: serotonin from L-tryptophan
Step 1 of 2: tryptophan 5-monooxygenase (EC 1.14.16.4). Genes: TPH1 (A0A2U3V2I3), TPH2 (A0A2U3V2U2)
  (6R)-L-erythro-5,6,7,8-tetrahydrobiopterin + L-tryptophan + O2 = 5-hydroxy-L-tryptophan + (4aS,6R)-4a-hydroxy-L-erythro-5,6,7,8-tetrahydrobiopterin [RHEA:16709]
